A KEGG organism pathway
Organism: Nocardia yunnanensis (Prokaryotes > Bacteria > Actinomycetota > Nocardia)
Derived from the reference map by orthology, which does not show that the pathway is active here.

[Genes]
  D7D52_03940: SDR family oxidoreductase [K00076; EC 1.1.1.159]

This pathway is Secondary bile acid biosynthesis - Nocardia yunnanensis.
KEGG pathway nyu00121
Class: Metabolism > Lipid metabolism
